# Nicotinate and nicotinamide metabolism - Acromyrmex echinatior (Panamanian leafcutter ant)
KEGG pathway aec00760
Organism: Acromyrmex echinatior (Panamanian leafcutter ant) (Eukaryotes > Animals > Insects > Hymenoptera)
Derived from the reference map by orthology, which does not show that the pathway is active here.
Class: Metabolism > Metabolism of cofactors and vitamins

[Reactions]
- Nicotinate D-ribonucleotide <=> Deamino-NAD+. ATP + Nicotinate D-ribonucleotide <=> Diphosphate + Deamino-NAD+ (R03005, EC 2.7.7.1, 2.7.7.18). Catalysed by nicotinamide mononucleotide adenylyltransferase: Nmnat (105146473).
- Deamino-NAD+ => NAD+. ATP + Deamino-NAD+ + L-Glutamine + H2O <=> AMP + Diphosphate + NAD+ + L-Glutamate (R00257, EC 6.3.5.1). Catalysed by NAD+ synthase (glutamine-hydrolysing): Nadsyn (105150108).
- Nicotinate D-ribonucleotide <=> Nicotinate. Nicotinate D-ribonucleotide + Diphosphate + ADP + Orthophosphate <=> Nicotinate + 5-Phospho-alpha-D-ribose 1-diphosphate + ATP + H2O + H+ (R01724, EC 6.3.4.21). Catalysed by nicotinate phosphoribosyltransferase: 105147052, 105154386.
- Nicotinate D-ribonucleotide => Nicotinate D-ribonucleoside. Nicotinate D-ribonucleotide + H2O <=> Nicotinate D-ribonucleoside + Orthophosphate (R03346, EC 3.1.3.5). Catalysed by 5'-nucleotidase: Nt5b (105151673); 5'-nucleotidase: 105148681.
- Nicotinate D-ribonucleoside <=> Nicotinate. Nicotinate D-ribonucleoside + Orthophosphate <=> Nicotinate + alpha-D-Ribose 1-phosphate + H+ (R02295, EC 2.4.2.1). Catalysed by purine-nucleoside phosphorylase: 105152966.
- Nicotinate D-ribonucleoside => Nicotinate D-ribonucleotide. Nicotinate D-ribonucleotide + ADP <=> Nicotinate D-ribonucleoside + ATP (R03347, EC 2.7.1.173). Catalysed by nicotinamide/nicotinate riboside kinase: Nrk1 (105151866).
- NAD+ => Nicotinamide. NAD+ + H2O <=> Nicotinamide + ADP-ribose (R00102, EC 3.2.2.6). Catalysed by NAD(+) hydrolase SARM1: Sarm (105144343).
- Nicotinamide D-ribonucleotide <=> NAD+. ATP + Nicotinamide D-ribonucleotide <=> Diphosphate + NAD+ (R00137, EC 2.7.7.1, 2.7.7.18). Catalysed by nicotinamide mononucleotide adenylyltransferase: Nmnat.
- NAD+ => NADP+. ATP + NAD+ <=> ADP + NADP+ (R00104, EC 2.7.1.23). Catalysed by NAD+ kinase: 105147860, 105148651, 105148699.
- NAD+ => Nicotinamide. NAD+ + Histone N6-acetyl-L-lysine + H2O <=> Nicotinamide + Histone-L-lysine + O-Acetyl-ADP-ribose + H+ (R10633, EC 2.3.1.286). Catalysed by NAD-dependent protein deacetylase sirtuin 1: Sirt1 (105148879); NAD-dependent protein deacetylase sirtuin 2: Sirt2 (105153256); NAD-dependent protein deacetylase/lipoamidase sirtuin 4: Sirt4 (105147550); NAD-dependent protein deacetylase sirtuin 5: 105152998; NAD-dependent protein deacetylase sirtuin 6: Sirt6 (105146195); NAD-dependent protein deacetylase sirtuin 7: Sirt7 (105143198).
- NAD+ => Nicotinamide. NAD+ + Protein N6-acetyl-L-lysine + H2O <=> Nicotinamide + Protein lysine + O-Acetyl-ADP-ribose + H+ (R10634, EC 2.3.1.286). Catalysed by NAD-dependent protein deacetylase sirtuin 1: Sirt1; NAD-dependent protein deacetylase sirtuin 2: Sirt2; NAD-dependent protein deacetylase/lipoamidase sirtuin 4: Sirt4; NAD-dependent protein deacetylase sirtuin 5: 105152998; NAD-dependent protein deacetylase sirtuin 6: Sirt6; NAD-dependent protein deacetylase sirtuin 7: Sirt7.
- Nicotinamide D-ribonucleotide => Nicotinamide-beta-riboside. Nicotinamide D-ribonucleotide + H2O <=> Nicotinamide-beta-riboside + Orthophosphate (R02323, EC 3.1.3.5). Catalysed by 5'-nucleotidase: Nt5b; 5'-nucleotidase: 105148681.
- Nicotinamide-beta-riboside <=> Nicotinamide. Nicotinamide-beta-riboside + Orthophosphate <=> Nicotinamide + alpha-D-Ribose 1-phosphate (R02294, EC 2.4.2.1). Catalysed by purine-nucleoside phosphorylase: 105152966.
- Nicotinamide-beta-riboside => Nicotinamide D-ribonucleotide. ATP + Nicotinamide-beta-riboside <=> ADP + Nicotinamide D-ribonucleotide (R02324, EC 2.7.1.22). Catalysed by nicotinamide/nicotinate riboside kinase: Nrk1.

[Compounds on the reference map, across all species]
NAD+; NADP+; Pyruvate; Succinate; L-Aspartate; Glycerone phosphate; Fumarate; Nicotinamide; Propanoate; Succinate semialdehyde; Nicotinate; 4-Aminobutanoate; Nicotinamide D-ribonucleotide; Nicotine; Deamino-NAD+; 2,3-Dimethylmaleate; 6-Hydroxynicotinate; (S)-6-Hydroxynicotine; 2,5-Dihydroxypyridine; Nicotinate D-ribonucleotide; 6-Hydroxypseudooxynicotine; Maleic acid; Maleamate; Methylitaconate; 1-Methylnicotinamide; 2-Methyleneglutarate; (R)-6-Hydroxynicotine; 2,6-Dihydroxypyridine; Nicotinamide-beta-riboside; 2,3,6-Trihydroxypyridine; (2R,3S)-2,3-Dimethylmalate; Quinolinate; 6-Oxo-1,4,5,6-tetrahydronicotinate; Nicotinurate; Iminoaspartate; Nicotinate D-ribonucleoside; N1-Methyl-2-pyridone-5-carboxamide; N1-Methyl-4-pyridone-5-carboxamide; 1-Methylpyrrolinium; 2,6-Dihydroxynicotinate; 2,6-Dihydroxypseudooxynicotine; 4-Methylaminobutyrate; 2,6-Dihydroxy-N-methylmyosmine; Blue pigment; 2-Formylglutarate; (R)-Nicotine; (S)-2-(Hydroxymethyl)glutarate; N-Formylmaleamic acid; 4-Oxo-1-(3-pyridyl)-1-butanone; 3-Succinoylpyridine; 6-Hydroxy-3-succinoylpyridine; Pseudooxynicotine; 3,3'-Bipyridine-2,2',5,5',6,6'-hexol; 5-(N-Methyl-4,5-dihydro-1H-pyrrol-2-yl)pyridin-2-ol; N-Methylmyosmine

[Related pathways]
- Citrate cycle (TCA cycle); Alanine, aspartate and glutamate metabolism; Tryptophan metabolism; Pyruvate metabolism
